Organism: Mus musculus
Source: Rat Genome Database disease ontology annotations
Evidence codes: ISO sequence orthology

Genes annotated directly (1):
- Nacc1 (nucleus accumbens associated 1, BEN and BTB (POZ) domain containing): ISO from OMIM; ISO from ClinVar PMID:25741868

Disease: Neurodevelopmental Disorder with Epilepsy, Cataracts, Feeding Difficulties, and Delayed Brain Myelination
A syndromic form of severe to profound intellectual disability with onset of delayed psychomotor development and seizures in infancy. Additional features include hypotonia, feeding difficulties resulting in failure to thrive, and inability to speak or walk. Brain imaging shows cerebral atrophy and delayed myelination. (OMIM)
Identifier: DOID:9004290
Synonyms: NACC1-RELATED CONDITION; NACC1-RELATED DISORDER; NECFM
Parent terms: is a epilepsy; is a cataract; is a eating disorder; is a Neurodevelopmental Disorders; is a Nervous System Malformations; is a Hereditary Central Nervous System Demyelinating Diseases
